# Lipoic acid metabolism - Arthrobacter caoxuetaonis
KEGG pathway acao00785
Organism: Arthrobacter caoxuetaonis (Prokaryotes > Bacteria > Actinomycetota > Arthrobacter)
Genes are placed on KEGG's reference pathway by orthology. The organism may not use every step.
Class: Metabolism > Metabolism of cofactors and vitamins

## Pyruvate oxidation, pyruvate => acetyl-CoA (module M00307, complete in this genome)
(1) Pyruvate + Thiamin diphosphate => 2-(alpha-Hydroxyethyl)thiamine diphosphate. Pyruvate + Thiamin diphosphate <=> 2-(alpha-Hydroxyethyl)thiamine diphosphate + CO2 (R00014, EC 1.2.4.1). Catalysed by pyruvate dehydrogenase E1 component: aceE (NF551_10165), aceE (NF551_14600).
(2) 2-(alpha-Hydroxyethyl)thiamine diphosphate + Enzyme N6-(lipoyl)lysine <=> [Dihydrolipoyllysine-residue acetyltransferase] S-acetyldihydrolipoyllysine + Thiamin diphosphate (R03270, EC 1.2.4.1). Catalysed by pyruvate dehydrogenase E1 component: aceE.
(3) [Dihydrolipoyllysine-residue acetyltransferase] S-acetyldihydrolipoyllysine => Acetyl-CoA + Enzyme N6-(dihydrolipoyl)lysine. Acetyl-CoA + Enzyme N6-(dihydrolipoyl)lysine <=> CoA + [Dihydrolipoyllysine-residue acetyltransferase] S-acetyldihydrolipoyllysine (R02569, EC 2.3.1.12). Catalysed by pyruvate dehydrogenase E2 component (dihydrolipoyllysine-residue acetyltransferase): sucB (NF551_06990).
Alternative to steps 1-3: Pyruvate => Acetyl-CoA. Pyruvate + CoA + NAD+ <=> Acetyl-CoA + CO2 + NADH + H+ (R00209, EC 1.2.1.104). Catalysed by pyruvate dehydrogenase E1 component: aceE; dihydrolipoyl dehydrogenase: lpdA (NF551_06995), lpdA (NF551_08065); pyruvate dehydrogenase E2 component (dihydrolipoyllysine-residue acetyltransferase): sucB.
(4) Enzyme N6-(dihydrolipoyl)lysine <=> Enzyme N6-(lipoyl)lysine. Enzyme N6-(dihydrolipoyl)lysine + NAD+ <=> Enzyme N6-(lipoyl)lysine + NADH + H+ (R07618, EC 1.8.1.4). Catalysed by dihydrolipoyl dehydrogenase: lpdA.

## Lipoic acid biosynthesis, plants and bacteria, octanoyl-ACP => dihydrolipoyl-E2/H (module M00881, complete in this genome)
(1) Octanoyl-[acp] => [Lipoyl-carrier protein E2]-N6-octanoyl-L-lysine. Octanoyl-[acp] + Lipoyl-carrier protein E2 <=> [Lipoyl-carrier protein E2]-N6-octanoyl-L-lysine + Acyl-carrier protein (R12427, EC 2.3.1.181). Catalysed by lipoyl(octanoyl) transferase: lipB (NF551_06905).
(2) [Lipoyl-carrier protein E2]-N6-octanoyl-L-lysine => Enzyme N6-(dihydrolipoyl)lysine. [Lipoyl-carrier protein E2]-N6-octanoyl-L-lysine + [Fe-S] cluster scaffold protein carrying a [4Fe-4S]2+ cluster + 2 S-Adenosyl-L-methionine + 2 Reduced [2Fe-2S] ferredoxin + 8 H+ <=> Enzyme N6-(dihydrolipoyl)lysine + [Fe-S] cluster scaffold protein + 2 Hydrogen sulfide + 4 Fe2+ + 2 L-Methionine + 2 5'-Deoxyadenosine + 2 Oxidized [2Fe-2S] ferredoxin (R12423, EC 2.8.1.8). Catalysed by lipoyl synthase: lipA (NF551_06900).
(3) From the substrate of step 1: Octanoyl-[acp] => [Glycine cleavage system H]-N6-octanoyl-L-lysine. Octanoyl-[acp] + Glycine cleavage system H <=> [Glycine cleavage system H]-N6-octanoyl-L-lysine + Acyl-carrier protein (R12428, EC 2.3.1.181). Catalysed by lipoyl(octanoyl) transferase: lipB.
(4) [Glycine cleavage system H]-N6-octanoyl-L-lysine => Dihydrolipoylprotein. [Glycine cleavage system H]-N6-octanoyl-L-lysine + [Fe-S] cluster scaffold protein carrying a [4Fe-4S]2+ cluster + 2 S-Adenosyl-L-methionine + 2 Reduced [2Fe-2S] ferredoxin + 8 H+ <=> Dihydrolipoylprotein + [Fe-S] cluster scaffold protein + 2 Hydrogen sulfide + 4 Fe2+ + 2 L-Methionine + 2 5'-Deoxyadenosine + 2 Oxidized [2Fe-2S] ferredoxin (R12424, EC 2.8.1.8). Catalysed by lipoyl synthase: lipA.

## Glycine cleavage system (module M00621, complete in this genome)
(1) Glycine + Lipoylprotein <=> [Protein]-S8-aminomethyldihydrolipoyllysine + CO2 (R03425, EC 1.4.4.2). Catalysed by glycine cleavage system P protein (glycine dehydrogenase): gcvP (NF551_15790).
(2) [Protein]-S8-aminomethyldihydrolipoyllysine + Tetrahydrofolate <=> Dihydrolipoylprotein + 5,10-Methylenetetrahydrofolate + Ammonia (R04125, EC 2.1.2.10). Catalysed by glycine cleavage system T protein (aminomethyltransferase): gcvT (NF551_15785).
(3) Dihydrolipoylprotein <=> Lipoylprotein. Dihydrolipoylprotein + NAD+ <=> Lipoylprotein + NADH + H+ (R03815, EC 1.8.1.4). Catalysed by dihydrolipoyl dehydrogenase: lpdA.
(4) From the substrate of step 2: Glycine + Tetrahydrofolate => Ammonia + 5,10-Methylenetetrahydrofolate. Glycine + Tetrahydrofolate + NAD+ <=> 5,10-Methylenetetrahydrofolate + Ammonia + CO2 + NADH + H+ (R01221, EC 1.4.1.27). Catalysed by glycine cleavage system P protein (glycine dehydrogenase): gcvP; dihydrolipoyl dehydrogenase: lpdA; glycine cleavage system T protein (aminomethyltransferase): gcvT; glycine cleavage system H protein: gcvH (NF551_15780).

## Further reactions
Links Enzyme N6-(dihydrolipoyl)lysine + 2-Methylpropanoyl-CoA and [Dihydrolipoyllysine-residue (2-methylpropanoyl)transferase] S-(2-methylpropanoyl)dihydrolipoyllysine. 2-Methylpropanoyl-CoA + Enzyme N6-(dihydrolipoyl)lysine <=> CoA + [Dihydrolipoyllysine-residue (2-methylpropanoyl)transferase] S-(2-methylpropanoyl)dihydrolipoyllysine (R02662, EC 2.3.1.168). Catalysed by 2-oxoisovalerate dehydrogenase E2 component (dihydrolipoyl transacylase): NF551_05775, NF551_13455, NF551_15900.
Links Enzyme N6-(dihydrolipoyl)lysine + (S)-2-Methylbutanoyl-CoA and [Dihydrolipoyllysine-residue (2-methylpropanoyl)transferase] S-(2-methylbutanoyl)dihydrolipoyllysine. (S)-2-Methylbutanoyl-CoA + Enzyme N6-(dihydrolipoyl)lysine <=> CoA + [Dihydrolipoyllysine-residue (2-methylpropanoyl)transferase] S-(2-methylbutanoyl)dihydrolipoyllysine (R03174, EC 2.3.1.168). Catalysed by 2-oxoisovalerate dehydrogenase E2 component (dihydrolipoyl transacylase): NF551_05775, NF551_13455, NF551_15900.
Links Enzyme N6-(dihydrolipoyl)lysine + 3-Methylbutanoyl-CoA and [Dihydrolipoyllysine-residue (2-methylpropanoyl)transferase] S-(3-methylbutanoyl)dihydrolipoyllysine. 3-Methylbutanoyl-CoA + Enzyme N6-(dihydrolipoyl)lysine <=> CoA + [Dihydrolipoyllysine-residue (2-methylpropanoyl)transferase] S-(3-methylbutanoyl)dihydrolipoyllysine (R04097, EC 2.3.1.168). Catalysed by 2-oxoisovalerate dehydrogenase E2 component (dihydrolipoyl transacylase): NF551_05775, NF551_13455, NF551_15900.
2-Oxoglutarate + Thiamin diphosphate => 3-Carboxy-1-hydroxypropyl-ThPP. 2-Oxoglutarate + Thiamin diphosphate <=> 3-Carboxy-1-hydroxypropyl-ThPP + CO2 (R00621, EC 1.2.4.2). Catalysed by multifunctional 2-oxoglutarate metabolism enzyme: NF551_11320.
3-Carboxy-1-hydroxypropyl-ThPP + Enzyme N6-(lipoyl)lysine <=> [Dihydrolipoyllysine-residue succinyltransferase] S-succinyldihydrolipoyllysine + Thiamin diphosphate (R03316, EC 1.2.4.2). Catalysed by multifunctional 2-oxoglutarate metabolism enzyme: NF551_11320.
Links Thiamin diphosphate + 3-Methyl-2-oxobutanoic acid and 2-Methyl-1-hydroxypropyl-ThPP. 3-Methyl-2-oxobutanoic acid + Thiamin diphosphate <=> 2-Methyl-1-hydroxypropyl-ThPP + CO2 (R07599, EC 1.2.4.4). Catalysed by 2-oxoisovalerate dehydrogenase E1 component subunit alpha: pdhA (NF551_05765), NF551_10900, pdhA (NF551_13465), pdhA (NF551_15910); 2-oxoisovalerate dehydrogenase E1 component subunit beta: NF551_05770, NF551_10905, NF551_13460, NF551_15905.
Links 2-Methyl-1-hydroxypropyl-ThPP + Enzyme N6-(lipoyl)lysine and Thiamin diphosphate + [Dihydrolipoyllysine-residue (2-methylpropanoyl)transferase] S-(2-methylpropanoyl)dihydrolipoyllysine. 2-Methyl-1-hydroxypropyl-ThPP + Enzyme N6-(lipoyl)lysine <=> [Dihydrolipoyllysine-residue (2-methylpropanoyl)transferase] S-(2-methylpropanoyl)dihydrolipoyllysine + Thiamin diphosphate (R07600, EC 1.2.4.4). Catalysed by 2-oxoisovalerate dehydrogenase E1 component subunit alpha: pdhA, NF551_10900; 2-oxoisovalerate dehydrogenase E1 component subunit beta: NF551_05770, NF551_10905, NF551_13460, NF551_15905.
Links Thiamin diphosphate + 4-Methyl-2-oxopentanoate and 3-Methyl-1-hydroxybutyl-ThPP. 4-Methyl-2-oxopentanoate + Thiamin diphosphate <=> 3-Methyl-1-hydroxybutyl-ThPP + CO2 (R07601, EC 1.2.4.4). Catalysed by 2-oxoisovalerate dehydrogenase E1 component subunit alpha: pdhA, NF551_10900; 2-oxoisovalerate dehydrogenase E1 component subunit beta: NF551_05770, NF551_10905, NF551_13460, NF551_15905.
Links 3-Methyl-1-hydroxybutyl-ThPP + Enzyme N6-(lipoyl)lysine and Thiamin diphosphate + [Dihydrolipoyllysine-residue (2-methylpropanoyl)transferase] S-(3-methylbutanoyl)dihydrolipoyllysine. 3-Methyl-1-hydroxybutyl-ThPP + Enzyme N6-(lipoyl)lysine <=> [Dihydrolipoyllysine-residue (2-methylpropanoyl)transferase] S-(3-methylbutanoyl)dihydrolipoyllysine + Thiamin diphosphate (R07602, EC 1.2.4.4). Catalysed by 2-oxoisovalerate dehydrogenase E1 component subunit alpha: pdhA, NF551_10900; 2-oxoisovalerate dehydrogenase E1 component subunit beta: NF551_05770, NF551_10905, NF551_13460, NF551_15905.
Links Thiamin diphosphate + (S)-3-Methyl-2-oxopentanoic acid and 2-Methyl-1-hydroxybutyl-ThPP. (S)-3-Methyl-2-oxopentanoic acid + Thiamin diphosphate <=> 2-Methyl-1-hydroxybutyl-ThPP + CO2 (R07603, EC 1.2.4.4). Catalysed by 2-oxoisovalerate dehydrogenase E1 component subunit alpha: pdhA, NF551_10900; 2-oxoisovalerate dehydrogenase E1 component subunit beta: NF551_05770, NF551_10905, NF551_13460, NF551_15905.
Links 2-Methyl-1-hydroxybutyl-ThPP + Enzyme N6-(lipoyl)lysine and Thiamin diphosphate + [Dihydrolipoyllysine-residue (2-methylpropanoyl)transferase] S-(2-methylbutanoyl)dihydrolipoyllysine. 2-Methyl-1-hydroxybutyl-ThPP + Enzyme N6-(lipoyl)lysine <=> [Dihydrolipoyllysine-residue (2-methylpropanoyl)transferase] S-(2-methylbutanoyl)dihydrolipoyllysine + Thiamin diphosphate (R07604, EC 1.2.4.4). Catalysed by 2-oxoisovalerate dehydrogenase E1 component subunit alpha: pdhA, NF551_10900; 2-oxoisovalerate dehydrogenase E1 component subunit beta: NF551_05770, NF551_10905, NF551_13460, NF551_15905.
[Dihydrolipoyllysine-residue succinyltransferase] S-succinyldihydrolipoyllysine => Succinyl-CoA + Enzyme N6-(dihydrolipoyl)lysine. Succinyl-CoA + Enzyme N6-(dihydrolipoyl)lysine <=> CoA + [Dihydrolipoyllysine-residue succinyltransferase] S-succinyldihydrolipoyllysine (R02570, EC 2.3.1.61). Catalysed by multifunctional 2-oxoglutarate metabolism enzyme: NF551_11320.
(R)-Lipoate => Lipoyl-AMP. ATP + (R)-Lipoate <=> Diphosphate + Lipoyl-AMP (R07770, EC 6.3.1.20). Catalysed by lipoate---protein ligase: NF551_08485.
Octanoic acid => [Lipoyl-carrier protein E2]-N6-octanoyl-L-lysine. ATP + Octanoic acid + Lipoyl-carrier protein E2 <=> [Lipoyl-carrier protein E2]-N6-octanoyl-L-lysine + AMP + Diphosphate (R12429, EC 6.3.1.20). Catalysed by lipoate---protein ligase: NF551_08485.
(R)-Lipoate => Lipoylprotein. ATP + (R)-Lipoate + Glycine cleavage system H <=> Lipoylprotein + AMP + Diphosphate (R12433, EC 6.3.1.20). Catalysed by lipoate---protein ligase: NF551_08485.
Dihydrolipoate => Dihydrolipoyl-AMP. ATP + Dihydrolipoate <=> Dihydrolipoyl-AMP + Diphosphate (R12434). Catalysed by lipoate---protein ligase: NF551_08485.
(R)-Lipoate => Enzyme N6-(lipoyl)lysine. ATP + (R)-Lipoate + Lipoyl-carrier protein E2 <=> Enzyme N6-(lipoyl)lysine + AMP + Diphosphate (R12449, EC 6.3.1.20). Catalysed by lipoate---protein ligase: NF551_08485.

## Modules complete in this genome
Glycine cleavage system (M00621)
Pyruvate oxidation, pyruvate => acetyl-CoA (M00307)
Lipoic acid biosynthesis, plants and bacteria, octanoyl-ACP => dihydrolipoyl-E2/H (M00881)
